Nucleotide excision repair - Monopterus albus (swamp eel)
KEGG pathway malb03420
Organism: Monopterus albus (swamp eel) (Eukaryotes > Animals > Fishes > other Teleostei)
Projected from a reference pathway through KEGG orthologs, so not all of it need apply to this organism.
Class: Genetic Information Processing > Replication and repair

[Genes]
* cdk7 (109957017): cyclin-dependent kinase 7 [K02202; EC 2.7.11.22, 2.7.11.23]
* pole (109956992): LOW QUALITY PROTEIN: DNA polymerase epsilon catalytic subunit A [K02324; EC 2.7.7.7]
* pole2 (109955210): DNA polymerase epsilon subunit 2 isoform X1 [K02325; EC 2.7.7.7]
* pole3 (109951252): DNA polymerase epsilon subunit 3 [K02326; EC 2.7.7.7]
* pold1 (109958830): LOW QUALITY PROTEIN: DNA polymerase delta catalytic subunit [K02327; EC 2.7.7.7]
* pold2 (109954798): DNA polymerase delta subunit 2 [K02328]
* polr2a (109951387): LOW QUALITY PROTEIN: DNA-directed RNA polymerase II subunit RPB1-like [K03006; EC 2.7.7.6]
* polr2l (109964897): DNA-directed RNA polymerases I, II, and III subunit RPABC5 [K03007]
* polr2k (109958753): DNA-directed RNA polymerases I, II, and III subunit RPABC4 [K03009]
* polr2b (109951109): DNA-directed RNA polymerase II subunit RPB2 [K03010; EC 2.7.7.6]
* polr2c (109951274): DNA-directed RNA polymerase II subunit RPB3 [K03011]
* polr2d (109972734): DNA-directed RNA polymerase II subunit RPB4 [K03012]
* polr2eb (109966967): DNA-directed RNA polymerases I, II, and III subunit RPABC1 [K03013]
* polr2f (109974663): DNA-directed RNA polymerases I, II, and III subunit RPABC2 [K03014]
* polr2g (109955882): DNA-directed RNA polymerase II subunit RPB7 [K03015]
* polr2h (109958237): DNA-directed RNA polymerases I, II, and III subunit RPABC3 [K03016]
* polr2i (109960278): DNA-directed RNA polymerase II subunit RPB9 [K03017]
* gtf2h1 (109973757): transcription initiation factor TFIIH subunit 1 [K03141]
* gtf2h2 (109959671): transcription initiation factor TFIIH subunit 2 [K03142]
* gtf2h3 (109961568): transcription initiation factor TFIIH subunit 3 [K03143]
* gtf2h4 (109974575): transcription initiation factor TFIIH subunit 4 [K03144]
* pold3 (109974501): DNA polymerase delta subunit 3 isoform X1 [K03504]
* pold4 (109975012): DNA polymerase delta subunit 4 [K03505]
* 109967476: DNA polymerase epsilon subunit 4-like [K03506; EC 2.7.7.7]
* 109967477: DNA polymerase epsilon subunit 4-like [K03506; EC 2.7.7.7]
* rbx1 (109952664): E3 ubiquitin-protein ligase RBX1 [K03868; EC 2.3.2.32]
* pcna (109956536): proliferating cell nuclear antigen [K04802]
* ccnh (109956916): cyclin H [K06634]
* rpa1 (109968543): replication factor A1 [K07466]
* 109970508: replication factor A1 [K07466]
* ddb2 (109971222): DNA damage-binding protein 2 [K10140]
* ercc8 (109956619): DNA excision repair protein ERCC-8 [K10570]
* cul4b (109955045): cullin 4 [K10609]
* cul4a (109963379): cullin 4 [K10609]
* ddb1 (109965091): DNA damage-binding protein 1 [K10610]
* rpa2 (109954722): replication factor A2 [K10739]
* 109963691: replication factor A2 [K10739]
* rpa3 (109972505): replication factor A3 [K10740]
* lig1 (109974500): DNA ligase 1 [K10747; EC 6.5.1.1, 6.5.1.6, 6.5.1.7]
* rfc1 (109974153): replication factor C subunit 1 [K10754]
* rfc4 (109952570): replication factor C subunit 4 [K10755]
* rfc2 (109968622): replication factor C subunit 2 [K10755]
* rfc5 (109959154): replication factor C subunit 5 [K10756]
* rfc3 (109971879): replication factor C subunit 3 [K10756]
* xpc (109973775): xeroderma pigmentosum group C-complementing protein [K10838]
* cetn2 (109968403): caltractin-like [K10840]
* ercc6 (109961195): DNA excision repair protein ERCC-6 [K10841]
* mnat1 (109955076): CDK-activating kinase assembly factor MAT1 [K10842]
* ercc3 (109964453): TFIIH basal transcription factor complex helicase XPB subunit [K10843; EC 5.6.2.4]
* ercc2 (109973565): TFIIH basal transcription factor complex helicase XPD subunit isoform X1 [K10844; EC 5.6.2.3]
* gtf2h5 (109954400): TFIIH basal transcription factor complex TTD-A subunit [K10845]
* ercc5 (109963386): DNA excision repair protein ERCC-5 [K10846]
* xpa (109970710): DNA-repair protein complementing XP-A cells [K10847]
* ercc4 (109971864): DNA excision repair protein ERCC-4 [K10848; EC 3.1.-.-]
* ercc1 (109964393): DNA excision repair protein ERCC-1 [K10849]
* polr2m (109964990): DNA-directed RNA polymerase II subunit GRINL1A [K21987]
* uvssa (109966448): UV-stimulated scaffold protein A [K23720]
